Selenocysteinyl-tRNA(Sec) biosynthesis in Pelovirga terrestris

Class: Aminoacyl-tRNA biosynthesis. Proteins placed by automatic annotation (unreviewed entries).

Sub-pathway: L-seryl-tRNA(Sec) from L-serine and tRNA(Sec)
Step 1 of 1: serine--tRNA ligase (EC 6.1.1.11). Genes: serS (ICT70_05340, A0A8J6UGN8)
  tRNA(Ser) + L-serine + ATP = L-seryl-tRNA(Ser) + AMP + diphosphate + H(+) [RHEA:12292]
  tRNA(Sec) + L-serine + ATP = L-seryl-tRNA(Sec) + AMP + diphosphate + H(+) [RHEA:42580]

Sub-pathway: selenocysteinyl-tRNA(Sec) from L-seryl-tRNA(Sec) (bacterial route)
Step 1 of 1: L-seryl-tRNA(Sec) selenium transferase (EC 2.9.1.1). Genes: selA (ICT70_01620, A0A8J6UKF8)
  L-seryl-tRNA(Sec) + selenophosphate + H(+) = L-selenocysteinyl-tRNA(Sec) + phosphate [RHEA:22728]
